A KEGG organism pathway
Organism: Pigmentibacter sp. JX0631 (Prokaryotes > Bacteria > Bdellovibrionota > Pigmentibacter)
Derived from the reference map by orthology, which does not show that the pathway is active here.

Reactions:
3-Chloro-2-methyldienelactone => 3-Chloro-2-methylmaleylacetate. 3-Chloro-2-methyldienelactone + H2O <=> 3-Chloro-2-methylmaleylacetate (R09220, EC 3.1.1.45). Catalysed by carboxymethylenebutenolidase: QEJ31_00150.
2-Chloro-5-methyl-cis-dienelactone => 2-Chloro-5-methylmaleylacetate. 2-Chloro-5-methyl-cis-dienelactone + H2O <=> 2-Chloro-5-methylmaleylacetate (R09222, EC 3.1.1.45). Catalysed by carboxymethylenebutenolidase: QEJ31_00150.

Name of this pathway: Toluene degradation - Pigmentibacter sp. JX0631
KEGG pathway pij00623
Class: Metabolism > Xenobiotics biodegradation and metabolism
